Organism: Vaccinium macrocarpon
Source: MapMan bin assignment (PLAZA 5.0)

Chloroplast (43):
vmacro00973 vmacro01107 vmacro01282 vmacro01423 vmacro01720 vmacro01899 vmacro02148 vmacro02464 vmacro02901 vmacro03033 vmacro04452 vmacro04453 vmacro05152 vmacro05447 vmacro05517 vmacro06074 vmacro06210 vmacro06867 vmacro07737 vmacro08156 vmacro08868 vmacro09735 vmacro09943 vmacro10879 vmacro11180
vmacro11276 vmacro11371 vmacro11372 vmacro11374 vmacro11376 vmacro13083 vmacro13827 vmacro14526 vmacro14920 vmacro15589 vmacro16846 vmacro16847 vmacro17370 vmacro18094 vmacro19002 vmacro20960 vmacro22589 vmacro23357

Mitochondrion (34):
vmacro00572, vmacro02853, vmacro02929, vmacro03012, vmacro04071, vmacro04887, vmacro05957, vmacro06955, vmacro07935, vmacro08615, vmacro08654, vmacro08703, vmacro09654, vmacro10022, vmacro10851, vmacro12089, vmacro12411, vmacro13481, vmacro13898, vmacro14663, vmacro15478, vmacro16739, vmacro18344, vmacro19186, vmacro19447,
vmacro19937, vmacro20054, vmacro20157, vmacro20779, vmacro21047, vmacro21550, vmacro22227, vmacro23062, vmacro23386

Endoplasmic reticulum (32):
vmacro00831, vmacro01091, vmacro01152, vmacro04056, vmacro04153, vmacro04847, vmacro05439, vmacro05959, vmacro06162, vmacro07089, vmacro07383, vmacro08000, vmacro08782, vmacro09485, vmacro09487, vmacro11045, vmacro11952, vmacro13346, vmacro13457, vmacro14308, vmacro14679, vmacro16722, vmacro16797, vmacro16880, vmacro18350,
vmacro19006, vmacro19117, vmacro19178, vmacro22593, vmacro22993, vmacro23017, vmacro23502

Peroxisome (18):
vmacro00934, vmacro07801, vmacro09324, vmacro09791, vmacro09792, vmacro10377, vmacro10802, vmacro11263, vmacro12228, vmacro13348, vmacro14674, vmacro14983, vmacro16064, vmacro16528, vmacro18877, vmacro19383, vmacro20762, vmacro20772

Nucleus (70):
vmacro18368 vmacro19885 vmacro05371 vmacro02292 vmacro14608 vmacro08078 vmacro15054 vmacro00563 vmacro19039 vmacro10333 vmacro10693 vmacro19990 vmacro20511 vmacro22702 vmacro01542 vmacro15324 vmacro07588 vmacro17738 vmacro01812 vmacro16926 vmacro12909 vmacro02571 vmacro23276 vmacro10050 vmacro13906
vmacro07757 vmacro14139 vmacro06506 vmacro10051 vmacro21306 vmacro19341 vmacro02419 vmacro09059 vmacro17377 vmacro09616 vmacro21307 vmacro07277 vmacro07589 vmacro00577 vmacro20311 vmacro19718 vmacro01578 vmacro18352 vmacro06399 vmacro04234 vmacro22036 vmacro15826 vmacro05295 vmacro17739 vmacro06051
vmacro07993 vmacro11473 vmacro06129 vmacro00576 vmacro22231 vmacro13469 vmacro17378 vmacro20649 vmacro07844 vmacro07758 vmacro05966 vmacro18921 vmacro20299 vmacro01638 vmacro06185 vmacro19781 vmacro20493 vmacro05867 vmacro09398 vmacro18867

Plasmodesmata intercellular trafficking (2):
vmacro20327, vmacro17641

MapMan bin: Protein translocation
Identifier: 23
Child terms with annotated genes: Protein translocation > chloroplast (43); Protein translocation > mitochondrion (34); Protein translocation > endoplasmic reticulum (32); Protein translocation > peroxisome (18); Protein translocation > nucleus (70); Protein translocation > plasmodesmata intercellular trafficking (2)
